EMBL GEMs Halobacillus salinus Marseille P2480: Butanoate metabolism
Organism: Halobacillus salinus Marseille P2480
4 reactions and 4 genes.
The model file names no subsystems; reactions are grouped by the subsystem or pathway that their identifiers have in BiGG, VMH, KEGG or MetaCyc, so a group may be only a fragment of its pathway.

1. R R  butanediol dehydrogenase (BTDD_RR), EC 1.1.1.4
   NAD+ + R R 2 3 Butanediol <=> H+ + NADH + R Acetoin  (cytosol)
   Genes: WP_079477563.1

2. Butyrate kinase (BUTKr), EC 2.7.2.7
   ATP + Butyrate (n-C4:0) => ADP + Butanoyl phosphate  (cytosol)
   Genes: WP_079479784.1

3. Phosphate butyryltransferase (PBUTT), EC 2.3.1.19
   Butanoyl-CoA + Phosphate <=> CoA + Butanoyl phosphate  (cytosol)
   Genes: WP_079477901.1 or WP_079479782.1

4. HCO3 equilibration reaction (HCO3E), EC 4.2.1.1
   CO2 + H2O <=> H+ + Bicarbonate  (cytosol)
   Genes: none (spontaneous)

Genes: WP_079477563.1, WP_079479784.1, WP_079477901.1, WP_079479782.1